Transport, extracellular in Shewanella benthica KT99
Subsystem of EMBL GEMs Shewanella benthica KT99, a genome-scale metabolic model of Shewanella benthica KT99. It holds 23 reactions and 15 genes.
The model file names no subsystems; reactions are grouped by the subsystem or pathway that their identifiers have in BiGG, VMH, KEGG or MetaCyc, so a group may be only a fragment of its pathway.

1. Acetaldehyde reversible transport (ACALDt)
   Acetaldehyde [extracellular space] <=> Acetaldehyde [cytosol]
   Genes: none (spontaneous)

2. L alanine reversible transport via proton symport (ALAt2r)
   L-Alanine [extracellular space] + H+ [extracellular space] <=> L-Alanine [cytosol] + H+ [cytosol]
   Genes: WP_005499361.1 or WP_005499687.1

3. Alanine-Sodium symporter (ALAt4)
   L-Alanine [extracellular space] + Sodium [extracellular space] => L-Alanine [cytosol] + Sodium [cytosol]
   Genes: WP_005499361.1

4. CO2 transporter via diffusion (CO2t)
   CO2 [extracellular space] <=> CO2 [cytosol]
   Genes: none (spontaneous)

5. Carnitine/butyrobetaine antiporter (CRNt7)
   Gamma-butyrobetaine [cytosol] + L-Carnitine [extracellular space] => L-Carnitine [cytosol] + Gamma-butyrobetaine [extracellular space]
   Genes: WP_050774366.1

6. Formate transport via diffusion (FORt)
   Formate [extracellular space] <=> Formate [cytosol]
   Genes: WP_005501953.1

7. Glycine reversible transport via proton symport (GLYt2r)
   Glycine [extracellular space] + H+ [extracellular space] <=> Glycine [cytosol] + H+ [cytosol]
   Genes: WP_005499361.1

8. H2O transport via diffusion (H2Ot)
   H2O [extracellular space] <=> H2O [cytosol]
   Genes: none (spontaneous)

9. H2St
   Hydrogen sulfide [extracellular space] <=> Hydrogen sulfide [cytosol]
   Genes: none (spontaneous)

10. Indole transport via proton symport, reversible (INDOLEt2r)
   H+ [extracellular space] + Indole [extracellular space] <=> H+ [cytosol] + Indole [cytosol]
   Genes: WP_005496373.1

11. Potassium reversible transport  via proton symport (Kt2r)
   H+ [extracellular space] + Potassium [extracellular space] => H+ [cytosol] + Potassium [cytosol]
   Genes: WP_005499209.1 or WP_005501615.1 or WP_040572061.1

12. Sodium proton antiporter  HNA is 11 (NAt3_1)
   Sodium [cytosol] + H+ [extracellular space] => H+ [cytosol] + Sodium [extracellular space]
   Genes: WP_005496968.1 or WP_005499243.1

13. Sodium proton antiporter (H:NA is 1.5) (NAt3_15)
   2 Sodium [cytosol] + 3 H+ [extracellular space] => 3 H+ [cytosol] + 2 Sodium [extracellular space]
   Genes: WP_005500017.1

14. Ammonia reversible transport (NH4t)
   Ammonium [extracellular space] <=> Ammonium [cytosol]
   Genes: none (spontaneous)

15. O2 transport  diffusion (O2t)
   O2 [extracellular space] <=> O2 [cytosol]
   Genes: none (spontaneous)

16. Phosphate reversible transport via symport (PIt2r)
   H+ [extracellular space] + Phosphate [extracellular space] <=> H+ [cytosol] + Phosphate [cytosol]
   Genes: WP_005500150.1

17. L proline reversible transport via proton symport (PROt2r)
   H+ [extracellular space] + L-Proline [extracellular space] <=> H+ [cytosol] + L-Proline [cytosol]
   Genes: WP_005500574.1

18. Na+/Proline-L symporter (PROt4)
   Sodium [extracellular space] + L-Proline [extracellular space] => Sodium [cytosol] + L-Proline [cytosol]
   Genes: WP_005500574.1

19. Pyridoxine transport via diffusion (PYDXNtr)
   Pyridoxine [extracellular space] <=> Pyridoxine [cytosol]

20. L-serine via sodium symport (SERt4)
   Sodium [extracellular space] + L-Serine [extracellular space] => Sodium [cytosol] + L-Serine [cytosol]
   Genes: WP_005498019.1

21. Spermidine transport out via proton antiport (SPMDt3)
   Spermidine [cytosol] + H+ [extracellular space] => H+ [cytosol] + Spermidine [extracellular space]
   Genes: WP_005500697.1

22. L-threonine  via sodium symport (THRt4)
   Sodium [extracellular space] + L-Threonine [extracellular space] => Sodium [cytosol] + L-Threonine [cytosol]
   Genes: WP_005498019.1

23. Urea transport via facilitate diffusion (UREAt)
   Urea [extracellular space] <=> Urea [cytosol]